GMP biosynthesis in Cyclonatronum proteinivorum

Class: Purine metabolism. Proteins placed by automatic annotation (unreviewed entries).

Sub-pathway: GMP from XMP (L-Gln route)
Step 1 of 1: GMP synthase (glutamine-hydrolyzing) (EC 6.3.5.2). Genes: guaA (CYPRO_1172, A0A345UIY4)
  XMP + L-glutamine + ATP + H2O = GMP + L-glutamate + AMP + diphosphate + 2 H(+) [RHEA:11680]
